Pathway: Xylene degradation - Halorubrum ruber
KEGG pathway hss00622
Organism: Halorubrum ruber (Prokaryotes > Archaea > Methanobacteriota > Halorubrum)
Genes are placed on KEGG's reference pathway by orthology. The organism may not use every step.
Class: Metabolism > Xenobiotics biodegradation and metabolism

## Reactions
* 4-Methylcatechol => 2-Hydroxy-5-methyl-cis,cis-muconic semialdehyde. 4-Methylcatechol + Oxygen <=> 2-Hydroxy-5-methyl-cis,cis-muconic semialdehyde (R05295, EC 1.13.11.2). Catalysed by catechol 2,3-dioxygenase: J7656_13500.
* 2,3-Dihydroxytoluene => 2-Hydroxy-6-keto-2,4-heptadienoate. 2,3-Dihydroxytoluene + Oxygen <=> 2-Hydroxy-6-keto-2,4-heptadienoate (R04089, EC 1.13.11.2). Catalysed by catechol 2,3-dioxygenase: J7656_13500.
